Reproductive meristem phase change

Organism: Humulus lupulus var. lupulus
Source: Plant Reactome R-HLP-9608575; GO: vegetative to reproductive phase transition of meristem (GO:0010228)

Inferred computationally, by protein orthology, from the curated rice pathway; names of forms and residue numbers follow that pathway's proteins.

Parent pathway: Reproductive structure development

Steps (the source gives no order; links and order are inferred where one step's product is used by another):

(1) Localization of SNB
Reaction: Homologues of SNB [cytosol] -> Homologues of SNB [nucleoplasm]
Where:
  Homologues of SNB = any of HUMLU_pri_000296F.g14.t2, HUMLU_pri_002392F.g1.t1, HUMLU_pri_005200F.g5.t1, HUMLU_pri_005200F.g4.t1, HUMLU_pri_002392F.g2.t1
Followed by: step 2

(2) SNB:ASP1 complex formation
Reaction: Homologues of TPL/TPR2 + Homologues of SNB -> SNB:ASP1 complex
Location: nucleoplasm
Where:
  Homologues of TPL/TPR2 = any of HUMLU_pri_001849F.g23.t7, HUMLU_pri_000101F.g42.t10, HUMLU_pri_000228F.g28.t5, HUMLU_pri_000733F.g15.t2, HUMLU_pri_000854F.g20.t3, HUMLU_pri_003363F.g12.t2, HUMLU_pri_000160F.g23.t3, HUMLU_pri_000573F.g13.t3
  SNB:ASP1 complex = complex of Homologues of SNB, Homologues of TPL/TPR2

(3) Localization of GAMYB
Reaction: HUMLU_pri_007279F.g3.t1 [cytosol] -> HUMLU_pri_007279F.g3.t1 [nucleoplasm]

(4) Localization of GRF6
Reaction: Homologues of GRF6 [cytosol] -> Homologues of GRF6 [nucleoplasm]
Where:
  Homologues of GRF6 = any of HUMLU_pri_004173F.g1.t1, HUMLU_pri_002258F.g12.t1, HUMLU_pri_001283F.g1.t1

(5) Localization of SPL17
Reaction: Homologues of SPL17 [cytosol] -> Homologues of SPL17 [nucleoplasm]
Where:
  Homologues of SPL17 = any of HUMLU_pri_000702F.g14.t1, HUMLU_pri_000636F.g16.t1, HUMLU_pri_004566F.g10.t1, HUMLU_pri_001051F.g19.t1, HUMLU_pri_000896F.g2.t1, HUMLU_pri_001731F.g8.t1, HUMLU_pri_001733F.g17.t1, HUMLU_pri_001925F.g6.t1, HUMLU_pri_005474F.g4.t1, HUMLU_pri_000079F.g32.t2, HUMLU_pri_000014F.g2.t1, HUMLU_pri_002088F.g1.t1, HUMLU_pri_000079F.g33.t1, HUMLU_pri_001800F.g7.t1, HUMLU_pri_001063F.g29.t2, HUMLU_pri_000420F.g14.t1, HUMLU_pri_001800F.g8.t1, HUMLU_pri_000050F.g62.t1, HUMLU_pri_000488F.g16.t1

(6) Localization of SPL14
Reaction: Homologues of IPA1 (SPL14) [cytosol] -> Homologues of IPA1 (SPL14) [nucleoplasm]
Where:
  Homologues of IPA1 (SPL14) = any of HUMLU_pri_000702F.g14.t1, HUMLU_pri_000636F.g16.t1, HUMLU_pri_004566F.g10.t1, HUMLU_pri_001051F.g19.t1, HUMLU_pri_000896F.g2.t1, HUMLU_pri_001731F.g8.t1, HUMLU_pri_001733F.g17.t1, HUMLU_pri_001925F.g6.t1, HUMLU_pri_005474F.g4.t1, HUMLU_pri_000079F.g32.t2, HUMLU_pri_000014F.g2.t1, HUMLU_pri_002088F.g1.t1, HUMLU_pri_000079F.g33.t1, HUMLU_pri_001800F.g7.t1, HUMLU_pri_001063F.g29.t2, HUMLU_pri_000420F.g14.t1, HUMLU_pri_001800F.g8.t1, HUMLU_pri_000050F.g62.t1, HUMLU_pri_000488F.g16.t1

(7) Conversion of inactive cytokinin to active cytokinin
Reaction: H2O + 9-ribosyl-trans-zeatin 5'-phosphate [cytosol] -> trans-zeatin [cytosol] + D-ribose 5-phosphate [cytosol]
Enzyme or catalyst: Homologues of LOG [cytosol], hydrolase activity, hydrolyzing N-glycosyl compounds (EC 3.2.2)
Where:
  D-ribose 5-phosphate = D-ribofuranose 5-phosphate(2-)
  Homologues of LOG = any of HUMLU_pri_001136F.g7.t1, HUMLU_pri_004220F.g6.t1

(8) Localization of AFB2
Reaction: Homologues of AFB2 [cytosol] -> Homologues of TIR1 [nucleoplasm]
Where:
  Homologues of AFB2 = any of HUMLU_pri_002225F.g10.t1, HUMLU_pri_001987F.g33.t1, HUMLU_pri_001354F.g44.t1
  Homologues of TIR1 = any of HUMLU_pri_002225F.g10.t1, HUMLU_pri_001987F.g33.t1, HUMLU_pri_001354F.g44.t1

(9) Localization of TIR1
Reaction: Homologues of AFB2 [cytosol] -> Homologues of TIR1 [nucleoplasm]

Members (41): HUMLU_pri_000014F.g2.t1, HUMLU_pri_000050F.g62.t1, HUMLU_pri_000079F.g32.t2, HUMLU_pri_000079F.g33.t1, HUMLU_pri_000101F.g42.t10, HUMLU_pri_000160F.g23.t3, HUMLU_pri_000228F.g28.t5, HUMLU_pri_000296F.g14.t2, HUMLU_pri_000420F.g14.t1, HUMLU_pri_000488F.g16.t1, HUMLU_pri_000573F.g13.t3, HUMLU_pri_000636F.g16.t1, HUMLU_pri_000702F.g14.t1, HUMLU_pri_000733F.g15.t2, HUMLU_pri_000854F.g20.t3, HUMLU_pri_000896F.g2.t1, HUMLU_pri_001051F.g19.t1, HUMLU_pri_001063F.g29.t2, HUMLU_pri_001136F.g7.t1, HUMLU_pri_001283F.g1.t1, HUMLU_pri_001354F.g44.t1, HUMLU_pri_001731F.g8.t1, HUMLU_pri_001733F.g17.t1, HUMLU_pri_001800F.g7.t1, HUMLU_pri_001800F.g8.t1, HUMLU_pri_001849F.g23.t7, HUMLU_pri_001925F.g6.t1, HUMLU_pri_001987F.g33.t1, HUMLU_pri_002088F.g1.t1, HUMLU_pri_002225F.g10.t1, HUMLU_pri_002258F.g12.t1, HUMLU_pri_002392F.g1.t1, HUMLU_pri_002392F.g2.t1, HUMLU_pri_003363F.g12.t2, HUMLU_pri_004173F.g1.t1, HUMLU_pri_004220F.g6.t1, HUMLU_pri_004566F.g10.t1, HUMLU_pri_005200F.g4.t1, HUMLU_pri_005200F.g5.t1, HUMLU_pri_005474F.g4.t1, HUMLU_pri_007279F.g3.t1